Organism: Schleiferilactobacillus harbinensis NSMJ42, genome GCF_008694105.1 (Bacilli); 8 of 12 orthologous groups of one pathway present.

- AtpA, FoF1-type ATP synthase, alpha subunit (COG0056; EC 7.1.2.2): FMM01_RS03350 (WP_081674521.1, 526 aa)
- AtpD, FoF1-type ATP synthase, beta subunit (COG0055; EC 7.1.2.2): FMM01_RS03360 (WP_150391665.1, 483 aa)
- AtpG, FoF1-type ATP synthase, gamma subunit (COG0224; EC 7.1.2.2): FMM01_RS03355 (WP_150391664.1, 310 aa)
- AtpH, FoF1-type ATP synthase, delta subunit (COG0712; EC 7.1.2.2): FMM01_RS03345 (WP_146994442.1, 183 aa)
- AtpC, FoF1-type ATP synthase, epsilon subunit (COG0355; EC 7.1.2.2): FMM01_RS03365 (WP_027827277.1, 143 aa)
- AtpB, FoF1-type ATP synthase, membrane subunit a (COG0356; EC 7.1.2.2): FMM01_RS03330 (WP_150391663.1, 236 aa)
- AtpF, FoF1-type ATP synthase, membrane subunit b or b' (COG0711; EC 7.1.2.2): FMM01_RS03340 (WP_063515129.1, 175 aa)
- AtpE, FoF1-type ATP synthase, membrane subunit c/Archaeal/vacuolar-type H+-ATPase, subunit K (COG0636; EC 7.1.2.2): FMM01_RS03335 (WP_027827272.1, 70 aa)
Not found in this genome: AtpI (COG3312), AtpZ (COG5336), Atp1 (COG5756), AtpR (COG5757)

Pathway or system: FoF1-type ATP synthase.
